AGORA2 Lactobacillus saerimneri 30a: genome-scale metabolic model of Lactobacillus saerimneri 30a (version 2.01)
AGORA2 reconstructs the metabolism of human-associated microbes: drafts from KBase/ModelSEED refined with the DEMETER pipeline (Heinken et al. 2023, PMID 36658342).

The model has 820 reactions, 804 metabolites and 416 genes. Metabolites by compartment: cytoplasm 697, extracellular 107.
Reactions are grouped by the subsystem they have in other AGORA2 strains.

Subsystems (reactions, genes):
- Glycerophospholipid metabolism: 148, 15
- Exchange/demand reaction: 117, 112
- Transport, extracellular: 110, 60
- Fatty acid synthesis: 91, 6
- Nucleotide interconversion: 51, 25
- Cell wall biosynthesis: 46, 20
- Glycolysis/gluconeogenesis: 22, 23
- Peptide metabolism: 18, 2
- Pentose phosphate pathway: 15, 16
- Pyruvate metabolism: 12, 12
- Ubiquinone and other terpenoid-quinone biosynthesis: 12, 0
- Folate metabolism: 10, 5
- Aminosugar metabolism: 9, 9
- Pyrimidine synthesis: 9, 16
- Terpenoid backbone biosynthesis: 9, 2
- CoA synthesis: 7, 5
- Alanine and aspartate metabolism: 7, 9
- Glycine, serine, alanine, and threonine metabolism: 7, 6
- Vitamin B6 metabolism: 6, 3
- Vitamin B12 metabolism: 6, 0
- NAD metabolism: 6, 4
- Arginine and proline metabolism: 5, 6
- Methionine and cysteine metabolism: 5, 5
- Squalene and cholesterol synthesis: 5, 5
- Vitamin B2 metabolism: 5, 6
- Citric acid cycle: 5, 3
- Valine, leucine, and isoleucine metabolism: 5, 1
- Purine catabolism: 4, 5
- Nucleotide salvage pathway: 4, 4
- Lysine metabolism: 4, 3
- Fructose and mannose metabolism: 4, 4
- Urea cycle: 3, 4
- Purine synthesis: 3, 2
- Drug metabolism: 3, 1
- Cholesterol metabolism: 3, 2
- Starch and sucrose metabolism: 3, 4
- Glutamate metabolism: 3, 4
- Inositol phosphate metabolism: 3, 1
- Glyoxylate and dicarboxylate metabolism: 3, 2
- Benzoate degradation: 2, 2
- Fatty acid oxidation: 2, 4
- Glutathione metabolism: 2, 2
- Pyrimidine catabolism: 2, 2
- Tetrahydrobiopterin metabolism: 2, 1
- Galactose metabolism: 2, 3
- Others: 2, 4
- Propanoate metabolism: 2, 2
- Butanoate metabolism: 2, 1
- Thiamine metabolism: 2, 3
- Pentose and glucuronate interconversions: 1, 4
- Respiration: 1, 5
- Biotin metabolism: 1, 4
- tRNA Charging: 1, 1
- Miscellaneous: 1, 0
- Oxidative phosphorylation: 1, 1
- Plant polysaccharide degradation: 1, 1
- ROS detoxification: 1, 1
- Sulfur metabolism: 1, 2
- Tyrosine metabolism: 1, 4
- Unassigned: 1, 1
- Reactions with no subsystem: 1, 0